IMP biosynthesis via de novo pathway in Hyunsoonleella flava

Class: Purine metabolism. Proteins placed by automatic annotation (unreviewed entries).

Sub-pathway: IMP from 5-formamido-1-(5-phospho-D-ribosyl)imidazole-4-carboxamide
Step 1 of 1: IMP cyclohydrolase (EC 3.5.4.10); phosphoribosylaminoimidazolecarboxamide formyltransferase (EC 2.1.2.3). Genes: purH (EYD45_11350, A0A4Q9FCR0)
  IMP + H2O = 5-formamido-1-(5-phospho-D-ribosyl)imidazole-4-carboxamide [RHEA:18445]
  (6R)-10-formyltetrahydrofolate + 5-amino-1-(5-phospho-beta-D-ribosyl)imidazole-4-carboxamide = 5-formamido-1-(5-phospho-D-ribosyl)imidazole-4-carboxamide + (6S)-5,6,7,8-tetrahydrofolate [RHEA:22192]

Sub-pathway: N(1)-(5-phospho-D-ribosyl)glycinamide from 5-phospho-alpha-D-ribose 1-diphosphate
Step 2 of 2: phosphoribosylamine--glycine ligase (EC 6.3.4.13). Genes: purD (EYD45_14635, A0A4Q9FAJ2)
  5-phospho-beta-D-ribosylamine + glycine + ATP = N(1)-(5-phospho-beta-D-ribosyl)glycinamide + ADP + phosphate + H(+) [RHEA:17453]

Sub-pathway: N(2)-formyl-N(1)-(5-phospho-D-ribosyl)glycinamide from N(1)-(5-phospho-D-ribosyl)glycinamide (10-formyl THF route)
Step 1 of 1: phosphoribosylglycinamide formyltransferase 1 (EC 2.1.2.2). Genes: EYD45_12230 (A0A4Q9FEL4)
  N(1)-(5-phospho-beta-D-ribosyl)glycinamide + (6R)-10-formyltetrahydrofolate = N(2)-formyl-N(1)-(5-phospho-beta-D-ribosyl)glycinamide + (6S)-5,6,7,8-tetrahydrofolate + H(+) [RHEA:15053]

Sub-pathway: 5-amino-1-(5-phospho-D-ribosyl)imidazole from N(2)-formyl-N(1)-(5-phospho-D-ribosyl)glycinamide
Step 1 of 2: phosphoribosylformylglycinamidine synthase (EC 6.3.5.3). Genes: purL (EYD45_05915, A0A4Q9FK36)
  N(2)-formyl-N(1)-(5-phospho-beta-D-ribosyl)glycinamide + L-glutamine + ATP + H2O = 2-formamido-N(1)-(5-O-phospho-beta-D-ribosyl)acetamidine + L-glutamate + ADP + phosphate + H(+) [RHEA:17129]
Step 2 of 2: phosphoribosylformylglycinamidine cyclo-ligase (EC 6.3.3.1). Genes: EYD45_00685 (A0A4Q9FHL4)
  2-formamido-N(1)-(5-O-phospho-beta-D-ribosyl)acetamidine + ATP = 5-amino-1-(5-phospho-beta-D-ribosyl)imidazole + ADP + phosphate + H(+) [RHEA:23032]

Sub-pathway: 5-amino-1-(5-phospho-D-ribosyl)imidazole-4-carboxylate from 5-amino-1-(5-phospho-D-ribosyl)imidazole (N5-CAIR route)
Step 1 of 2: 5-(carboxyamino)imidazole ribonucleotide synthase (EC 6.3.4.18). Genes: purK (EYD45_13110, A0A4Q9FCG5)
  5-amino-1-(5-phospho-beta-D-ribosyl)imidazole + hydrogencarbonate + ATP = 5-carboxyamino-1-(5-phospho-D-ribosyl)imidazole + ADP + phosphate + 2 H(+) [RHEA:19317]
Step 2 of 2: 5-(carboxyamino)imidazole ribonucleotide mutase (EC 5.4.99.18). Genes: purE (EYD45_13105, A0A4Q9FCE0)
  5-carboxyamino-1-(5-phospho-D-ribosyl)imidazole + H(+) = 5-amino-1-(5-phospho-D-ribosyl)imidazole-4-carboxylate [RHEA:13193]

Sub-pathway: 5-amino-1-(5-phospho-D-ribosyl)imidazole-4-carboxamide from 5-amino-1-(5-phospho-D-ribosyl)imidazole-4-carboxylate
Step 1 of 2: phosphoribosylaminoimidazolesuccinocarboxamide synthase (EC 6.3.2.6). Genes: purC (EYD45_10645, A0A4Q9FCV5)
  5-amino-1-(5-phospho-D-ribosyl)imidazole-4-carboxylate + L-aspartate + ATP = (2S)-2-[5-amino-1-(5-phospho-beta-D-ribosyl)imidazole-4-carboxamido]succinate + ADP + phosphate + 2 H(+) [RHEA:22628]
Step 2 of 2: adenylosuccinate lyase (EC 4.3.2.2). Genes: EYD45_05685 (A0A4Q9FI59)
  (2S)-2-[5-amino-1-(5-phospho-beta-D-ribosyl)imidazole-4-carboxamido]succinate = 5-amino-1-(5-phospho-beta-D-ribosyl)imidazole-4-carboxamide + fumarate [RHEA:23920]
  N(6)-(1,2-dicarboxyethyl)-AMP = fumarate + AMP [RHEA:16853]

Sub-pathway: formate from 10-formyl-5,6,7,8-tetrahydrofolate
Step 1 of 1: formyltetrahydrofolate deformylase (EC 3.5.1.10). Genes: purU (EYD45_02365, A0A4Q9FI16)
  (6R)-10-formyltetrahydrofolate + H2O = (6S)-5,6,7,8-tetrahydrofolate + formate + H(+) [RHEA:19833]
